IMP biosynthesis via salvage pathway in Chitinophaga silvatica

Class: Purine metabolism. Proteins placed by automatic annotation (unreviewed entries).

Sub-pathway: IMP from hypoxanthine
Step 1 of 1: hypoxanthine phosphoribosyltransferase (EC 2.4.2.8). Genes: hpt (DVR12_05240, A0A3E1YDM0)
  GMP + diphosphate = guanine + 5-phospho-alpha-D-ribose 1-diphosphate [RHEA:25424]
  IMP + diphosphate = hypoxanthine + 5-phospho-alpha-D-ribose 1-diphosphate [RHEA:17973]
